# Protein translocation > peroxisome > importomer translocation system > receptor export system > Pex1-Pex6 subcomplex

Organism: Lolium perenne
Source: MapMan bin assignment (PLAZA 5.0)

Protein translocation > peroxisome > importomer translocation system > receptor export system > Pex1-Pex6 subcomplex > component Pex1 (2):
V3.Lp_chr7_0.1G4550, V3.Lp_chr7_0.1G11412

Protein translocation > peroxisome > importomer translocation system > receptor export system > Pex1-Pex6 subcomplex > component Pex6 (1):
V3.Lp_chr2_0G21188

Identifier: 23.4.1.5.1
Parent bin: Protein translocation > peroxisome > importomer translocation system > receptor export system
Child terms with annotated genes: Protein translocation > peroxisome > importomer translocation system > receptor export system > Pex1-Pex6 subcomplex > component Pex1 (2); Protein translocation > peroxisome > importomer translocation system > receptor export system > Pex1-Pex6 subcomplex > component Pex6 (1)
